Glycosaminoglycan biosynthesis - chondroitin sulfate / dermatan sulfate - Dendroctonus ponderosae (mountain pine beetle)
KEGG pathway dpa00532
Organism: Dendroctonus ponderosae (mountain pine beetle) (Eukaryotes > Animals > Insects > Coleoptera)
The steps and any description are KEGG's general ones. This genome's genes are matched to them by orthology.
Class: Metabolism > Glycan biosynthesis and metabolism

## Glycosaminoglycan biosynthesis, linkage tetrasaccharide (module M00057, complete in this genome)
1) [Protein]-L-serine => (Xyl)1 (Ser)1. UDP-D-xylose + [Protein]-L-serine <=> UDP + G00154 (R05925, EC 2.4.2.26). Catalysed by protein xylosyltransferase: 109541768.
2) (Xyl)1 (Ser)1 => (Gal)1 (Xyl)1 (Ser)1. UDP-D-galactose + G00154 <=> UDP + G00155 (R05926, EC 2.4.1.133). Catalysed by xylosylprotein 4-beta-galactosyltransferase: 109542053.
3) (Gal)1 (Xyl)1 (Ser)1 => (Gal)2 (Xyl)1 (Ser)1. UDP-D-galactose + G00155 <=> UDP + G00156 (R05927, EC 2.4.1.134). Catalysed by galactosylxylosylprotein 3-beta-galactosyltransferase: 109534754.
4) (Gal)2 (Xyl)1 (Ser)1 => (Gal)2 (GlcA)1 (Xyl)1 (Ser)1. UDP-D-glucuronate + G00156 <=> UDP + G00157 (R05928, EC 2.4.1.135). Catalysed by galactosylgalactosylxylosylprotein 3-beta-glucuronosyltransferase 3: 109545043.

## Glycosaminoglycan biosynthesis, chondroitin sulfate backbone (module M00058, complete in this genome)
1) (Gal)2 (GlcA)1 (Xyl)1 (Ser)1 => (Gal)2 (GalNAc)1 (GlcA)1 (Xyl)1 (Ser)1. UDP-N-acetyl-D-galactosamine + G00157 <=> UDP + G00158 (R05929, EC 2.4.1.174). Catalysed by chondroitin sulfate N-acetylgalactosaminyltransferase 1/2: Csgalnact (109542837).
2) (Gal)2 (GalNAc)1 (GlcA)1 (Xyl)1 (Ser)1 => (Gal)2 (GalNAc)1 (GlcA)2 (Xyl)1 (Ser)1. UDP-D-glucuronate + G00158 <=> UDP + G00159 (R05931, EC 2.4.1.226). Catalysed by chondroitin polymerizing factor: Chpf (109544068); chondroitin sulfate synthase: Chsy (109539676).
3) (Gal)2 (GalNAc)1 (GlcA)2 (Xyl)1 (Ser)1 => (Gal)2 (GalNAc)2 (GlcA)2 (Xyl)1 (Ser)1. UDP-N-acetyl-D-galactosamine + G00159 <=> UDP + G00160 (R05932, EC 2.4.1.175). Catalysed by chondroitin polymerizing factor: Chpf; chondroitin sulfate synthase: Chsy.

## Other genes on the map
  109546811: carbohydrate sulfotransferase 11 [K01017; EC 2.8.2.5]

## Modules complete in this genome
  Glycosaminoglycan biosynthesis, linkage tetrasaccharide (M00057)
  Glycosaminoglycan biosynthesis, chondroitin sulfate backbone (M00058)
